MapMan bin: Cell wall organisation > sporopollenin > biosynthesis > fatty acyl-CoA reductase (MS2)
Species: Carica papaya
Database: MapMan bin assignment (PLAZA 5.0)
Identifier: 21.8.1.4
Parent bin: Cell wall organisation > sporopollenin > biosynthesis

Genes assigned to this bin (1):
- Cpa.g.sc85.29
